Lagging strand synthesis

Organism: Saccharum spontaneum
Source: Plant Reactome R-SSP-9675885

Inferred computationally, by protein orthology, from the curated rice pathway; names of forms and residue numbers follow that pathway's proteins.

Parent pathway: DNA strand Elongation

Steps in order:

1. Formation of Okazaki fragments
Inputs: Processive complex
Outputs: Processive complex:Okazaki fragment
Takes place in: nucleoplasm
Catalyst: DNA polymerase delta tetramer, DNA-directed DNA polymerase activity (EC 2.7.7.7)
Where:
  Processive complex = complex of DNA polymerase delta tetramer, RNA primer:DNA primer:origin duplex:PCNA homotrimer
  DNA polymerase delta tetramer = complex of Homologues of POLD1, Homologues of POLD2, Homologues of POLD3, Ghost homologue of POLD4
  Homologues of POLD1 = any of Sspon.05G0017780-2B, Sspon.04G0028780-1B, Sspon.05G0017770-1A
  Homologues of POLD2 = any of Sspon.01G0001720-2B, Sspon.01G0001720-1A
  Homologues of POLD3 = any of Sspon.03G0023470-3C, Sspon.03G0023470-1A
  RNA primer:DNA primer:origin duplex:PCNA homotrimer = complex of RNA primer:origin duplex:DNA primer, PCNA homotrimer
  RNA primer:origin duplex:DNA primer = complex of DNA primer, RNA primer:origin duplex:DNA polymerase alpha:primase complex
  RNA primer:origin duplex:DNA polymerase alpha:primase complex = complex of RNA primer, origin of replication, DNA polymerase alpha:primase
  DNA polymerase alpha:primase = complex of Sspon.03G0029190-1B, Homologues of POLA2, Homologues of POLA3, Homologues of POLA4
  Homologues of POLA2 = any of Sspon.07G0020910-1A, Sspon.08G0010700-2B, Sspon.08G0010700-1P, Sspon.08G0010700-1A
  Homologues of POLA3 = any of Sspon.05G0033520-1C, Sspon.05G0012920-1A
  Homologues of POLA4 = any of Sspon.07G0009750-1A, Sspon.07G0009750-2D
  PCNA homotrimer = complex of 3 Sspon.04G0001130-3D
  Processive complex:Okazaki fragment = complex of Processive complex, Okazaki fragment
Follows, from another pathway: Formation of Processive complex (in Leading strand synthesis)
Next: step 2

2. Formation of Flap intermediate
Inputs: Processive complex:Okazaki fragment
Outputs: Processive complex:Okazaki fragment:Flap
Takes place in: nucleoplasm
Where:
  Processive complex:Okazaki fragment:Flap = complex of Processive complex:Okazaki fragment, Flap

Members (17): Sspon.01G0001720-1A, Sspon.01G0001720-2B, Sspon.03G0023470-1A, Sspon.03G0023470-3C, Sspon.03G0029190-1B, Sspon.04G0001130-3D, Sspon.04G0028780-1B, Sspon.05G0012920-1A, Sspon.05G0017770-1A, Sspon.05G0017780-2B, Sspon.05G0033520-1C, Sspon.07G0009750-1A, Sspon.07G0009750-2D, Sspon.07G0020910-1A, Sspon.08G0010700-1A, Sspon.08G0010700-1P, Sspon.08G0010700-2B